CTP biosynthesis via de novo pathway in Mangrovicoccus algicola

Class: Pyrimidine metabolism. Proteins placed by automatic annotation (unreviewed entries).

Sub-pathway: UDP from UMP (UMPK route)
Step 1 of 1: UMP kinase (EC 2.7.4.22). Genes: pyrH (ICN82_02540, A0A8J6YPK7)
  UMP + ATP = UDP + ADP [RHEA:24400]

Sub-pathway: CTP from UDP
Step 2 of 2: CTP synthase (glutamine hydrolyzing) (EC 6.3.4.2). Genes: pyrG (ICN82_19850, A0A8J6Z2F2)
  UTP + L-glutamine + ATP + H2O = CTP + L-glutamate + ADP + phosphate + 2 H(+) [RHEA:26426]
  UTP + NH4(+) + ATP = CTP + ADP + phosphate + 2 H(+) [RHEA:16597]
  L-glutamine + H2O = L-glutamate + NH4(+) [RHEA:15889]
